Transport, Inner Membrane in Clostridium hungatei DSM 14427
Subsystem of EMBL GEMs Clostridium hungatei DSM 14427, a genome-scale metabolic model of Clostridium hungatei DSM 14427. It holds 102 reactions and 53 genes.
The model file names no subsystems; reactions are grouped by the subsystem or pathway that their identifiers have in BiGG, VMH, KEGG or MetaCyc, so a group may be only a fragment of its pathway.

1. 1,2 diacylglycerol transport via flipping (periplasm to cytoplasm, n-C12:0) (12DGR120tipp)
   1,2-Diacyl-sn-glycerol (didodecanoyl, n-C12:0) [periplasm] → 1,2-Diacyl-sn-glycerol (didodecanoyl, n-C12:0) [cytosol]

2. 1,2 diacylglycerol transport via flipping (periplasm to cytoplasm, n-C14:0) (12DGR140tipp)
   1,2-Diacyl-sn-glycerol (ditetradecanoyl, n-C14:0) [periplasm] → 1,2-Diacyl-sn-glycerol (ditetradecanoyl, n-C14:0) [cytosol]

3. 1,2 diacylglycerol transport via flipping (periplasm to cytoplasm, n-C16:0) (12DGR160tipp)
   1,2-Diacyl-sn-glycerol (dihexadecanoyl, n-C16:0) [periplasm] → 1,2-Diacyl-sn-glycerol (dihexadecanoyl, n-C16:0) [cytosol]

4. 1,2 diacylglycerol transport via flipping (periplasm to cytoplasm, n-C16:1) (12DGR161tipp)
   1,2-Diacyl-sn-glycerol (dihexadec-9-enoyl, n-C16:1) [periplasm] → 1,2-Diacyl-sn-glycerol (dihexadec-9-enoyl, n-C16:1) [cytosol]

5. 1,2 diacylglycerol transport via flipping (periplasm to cytoplasm, n-C18:0) (12DGR180tipp)
   1,2-Diacyl-sn-glycerol (dioctadecanoyl, n-C18:0) [periplasm] → 1,2-Diacyl-sn-glycerol (dioctadecanoyl, n-C18:0) [cytosol]

6. 1,2 diacylglycerol transport via flipping (periplasm to cytoplasm, n-C18:1) (12DGR181tipp)
   1,2-Diacyl-sn-glycerol (dioctadec-11-enoyl, n-C18:1) [periplasm] → 1,2-Diacyl-sn-glycerol (dioctadec-11-enoyl, n-C18:1) [cytosol]

7. 2-Acyl-sn-glycero-3-phosphatidate (n-C14:1) transporter via facilitated diffusion (periplasm) (2AGPA141tipp)
   2-tetradec-7-enoyl-sn-glycerol 3-phosphate [periplasm] → 2-tetradec-7-enoyl-sn-glycerol 3-phosphate [cytosol]

8. 2-Acyl-sn-glycero-3-phosphoethanolamine (n-C12:0) transporter via facilitated diffusion (periplasm) (2AGPE120tipp)
   2-Acyl-sn-glycero-3-phosphoethanolamine (n-C12:0) [periplasm] → 2-Acyl-sn-glycero-3-phosphoethanolamine (n-C12:0) [cytosol]

9. 2-Acyl-sn-glycero-3-phosphoethanolamine (n-C14:0) transporter via facilitated diffusion (periplasm) (2AGPE140tipp)
   2-Acyl-sn-glycero-3-phosphoethanolamine (n-C14:0) [periplasm] → 2-Acyl-sn-glycero-3-phosphoethanolamine (n-C14:0) [cytosol]

10. 2-Acyl-sn-glycero-3-phosphoethanolamine (n-C14:1) transporter via facilitated diffusion (periplasm) (2AGPE141tipp)
   2-Acyl-sn-glycero-3-phosphoethanolamine (n-C14:1) [periplasm] → 2-Acyl-sn-glycero-3-phosphoethanolamine (n-C14:1) [cytosol]

11. 2-Acyl-sn-glycero-3-phosphoethanolamine (n-C16:1) transporter via facilitated diffusion (periplasm) (2AGPE161tipp)
   2-Acyl-sn-glycero-3-phosphoethanolamine (n-C16:1) [periplasm] → 2-Acyl-sn-glycero-3-phosphoethanolamine (n-C16:1) [cytosol]

12. 2-Acyl-sn-glycero-3-phosphoethanolamine (n-C18:0) transporter via facilitated diffusion (periplasm) (2AGPE180tipp)
   2-Acyl-sn-glycero-3-phosphoethanolamine (n-C18:0) [periplasm] → 2-Acyl-sn-glycero-3-phosphoethanolamine (n-C18:0) [cytosol]

13. 2-Acyl-sn-glycero-3-phosphoethanolamine (n-C18:1) transporter via facilitated diffusion (periplasm) (2AGPE181tipp)
   2-Acyl-sn-glycero-3-phosphoethanolamine (n-C18:1) [periplasm] → 2-Acyl-sn-glycero-3-phosphoethanolamine (n-C18:1) [cytosol]

14. 2-Acyl-sn-glycero-3-phosphoglycerol (n-C12:0) transporter via facilitated diffusion (periplasm) (2AGPG120tipp)
   2-Acyl-sn-glycero-3-phosphoglycerol (n-C12:0) [periplasm] → 2-Acyl-sn-glycero-3-phosphoglycerol (n-C12:0) [cytosol]

15. 2-Acyl-sn-glycero-3-phosphoglycerol (n-C14:0) transporter via facilitated diffusion (periplasm) (2AGPG140tipp)
   2-Acyl-sn-glycero-3-phosphoglycerol (n-C14:0) [periplasm] → 2-Acyl-sn-glycero-3-phosphoglycerol (n-C14:0) [cytosol]

16. 2-Acyl-sn-glycero-3-phosphoglycerol (n-C14:1) transporter via facilitated diffusion (periplasm) (2AGPG141tipp)
   2-Acyl-sn-glycero-3-phosphoglycerol (n-C14:1) [periplasm] → 2-Acyl-sn-glycero-3-phosphoglycerol (n-C14:1) [cytosol]

17. 2-Acyl-sn-glycero-3-phosphoglycerol (n-C16:0) transporter via facilitated diffusion (periplasm) (2AGPG160tipp)
   2-Acyl-sn-glycero-3-phosphoglycerol (n-C16:0) [periplasm] → 2-Acyl-sn-glycero-3-phosphoglycerol (n-C16:0) [cytosol]

18. 2-Acyl-sn-glycero-3-phosphoglycerol (n-C16:1) transporter via facilitated diffusion (periplasm) (2AGPG161tipp)
   2-Acyl-sn-glycero-3-phosphoglycerol (n-C16:1) [periplasm] → 2-Acyl-sn-glycero-3-phosphoglycerol (n-C16:1) [cytosol]

19. 2-Acyl-sn-glycero-3-phosphoglycerol (n-C18:0) transporter via facilitated diffusion (periplasm) (2AGPG180tipp)
   2-Acyl-sn-glycero-3-phosphoglycerol (n-C18:0) [periplasm] → 2-Acyl-sn-glycero-3-phosphoglycerol (n-C18:0) [cytosol]

20. 2-Acyl-sn-glycero-3-phosphoglycerol (n-C18:1) transporter via facilitated diffusion (periplasm) (2AGPG181tipp)
   2-Acyl-sn-glycero-3-phosphoglycerol (n-C18:1) [periplasm] → 2-Acyl-sn-glycero-3-phosphoglycerol (n-C18:1) [cytosol]

21. 4 hydroxyphenylacetate transport in via proton symport periplasm (4HOXPACt2pp)
   H+ [periplasm] + 4-Hydroxyphenylacetate [periplasm] → H+ [cytosol] + 4-Hydroxyphenylacetate [cytosol]
   Genes: WP_080063114.1

22. Adenine transport via proton symport (reversible) (periplasm) (ADEt2rpp)
   Adenine [periplasm] + H+ [periplasm] ⇌ Adenine [cytosol] + H+ [cytosol]
   Genes: WP_080062937.1

23. D-alanyl-D-alanine (DalaDala) transport via ABC system (periplasm) (ALAALAabcpp)
   ATP [cytosol] + H2O [cytosol] + D-Alanyl-D-alanine [periplasm] → ADP [cytosol] + D-Alanyl-D-alanine [cytosol] + H+ [cytosol] + Phosphate [cytosol]
   Genes: (WP_080063156.1 and WP_080063748.1 and WP_080065868.1 and WP_080065869.1 and WP_080065870.1) or (WP_080063748.1 and WP_080065867.1 and WP_080065868.1 and WP_080065869.1 and WP_080065870.1)

24. L-arginine transport via ABC system (periplasm) (ARGabcpp), EC 3.6.3.21
   ATP [cytosol] + H2O [cytosol] + L-Arginine [periplasm] → ADP [cytosol] + L-Arginine [cytosol] + H+ [cytosol] + Phosphate [cytosol]
   Genes: WP_080063344.1 and WP_080063418.1

25. Arsenite transporter via sodium antiport (periplasm) (ASO3t4pp)
   Arsenite [cytosol] + Sodium [periplasm] → Sodium [cytosol] + Arsenite [periplasm]
   Genes: WP_080064657.1

26. Benzoate transport in via proton symport (periplasm) (BZt1pp)
   H+ [periplasm] + Benzoate [periplasm] → H+ [cytosol] + Benzoate [cytosol]
   Genes: WP_080063678.1

27. L-Cysteinylglycine (Cys-Gly) transport via ABC system (periplasm) (CGLYabcpp)
   ATP [cytosol] + H2O [cytosol] + Cys-Gly [periplasm] → ADP [cytosol] + Cys-Gly [cytosol] + H+ [cytosol] + Phosphate [cytosol]
   Genes: (WP_080063156.1 and WP_080063748.1 and WP_080065868.1 and WP_080065869.1 and WP_080065870.1) or (WP_080063748.1 and WP_080065867.1 and WP_080065868.1 and WP_080065869.1 and WP_080065870.1)

28. Choline transport via proton symport (periplasm) (CHLt2pp)
   Choline [periplasm] + H+ [periplasm] → Choline [cytosol] + H+ [cytosol]
   Genes: WP_080066187.1

29. CO2 transporter via diffusion (periplasm) (CO2tpp)
   CO2 [periplasm] ⇌ CO2 [cytosol]
   Genes: none (spontaneous)

30. Chromate transport via ABC system (periplasm) (CRO4abcpp)
   ATP [cytosol] + H2O [cytosol] + Chromate [periplasm] → ADP [cytosol] + H+ [cytosol] + Phosphate [cytosol] + Chromate [cytosol]
   Genes: WP_080066208.1 and WP_080066209.1 and WP_080066210.1 and WP_080066212.1

31. Ethanol reversible transport via diffusion (periplasm) (ETOHtrpp)
   Ethanol [periplasm] ⇌ Ethanol [cytosol]
   Genes: none (spontaneous)

32. Fatty-acid--CoA ligase (isobutanoate transport via vectoral Co-A coupling) (FACOAL40It2pp)
   ATP [cytosol] + CoA [cytosol] + H+ [periplasm] + Isobutyrate [periplasm] → AMP [cytosol] + H+ [cytosol] + Diphosphate [cytosol] + Isobutyryl-CoA [cytosol]
   Genes: WP_080064926.1

33. Fatty-acid--CoA ligase (butanoate transport via vectoral Co-A coupling) (FACOAL40t2pp)
   ATP [cytosol] + CoA [cytosol] + Butyrate (n-C4:0) [periplasm] + H+ [periplasm] → AMP [cytosol] + Butanoyl-CoA [cytosol] + H+ [cytosol] + Diphosphate [cytosol]
   Genes: WP_080064926.1

34. Fatty-acid--CoA ligase (isovalerate transport via vectoral Co-A coupling) (FACOAL50It2pp)
   ATP [cytosol] + CoA [cytosol] + H+ [periplasm] + 3-Methylbutanoic acid [periplasm] → AMP [cytosol] + H+ [cytosol] + Diphosphate [cytosol] + Isovaleryl-CoA [cytosol]
   Genes: WP_080064926.1

35. Formaldehyde transport via diffusion (periplasm) (FALDtpp)
   Formaldehyde [periplasm] ⇌ Formaldehyde [cytosol]
   Genes: none (spontaneous)

36. Iron (II) transport via ABC system (GTP) (periplasm) (FE2Gabcpp)
   GTP [cytosol] + H2O [cytosol] + Fe2+ [periplasm] → Fe2+ [cytosol] + GDP [cytosol] + H+ [cytosol] + Phosphate [cytosol]
   Genes: WP_080062760.1

37. Iron (III) transport via ABC system (GTP) (periplasm) (FE3Gabcpp)
   GTP [cytosol] + H2O [cytosol] + Fe3+ [periplasm] → Fe3+ [cytosol] + GDP [cytosol] + H+ [cytosol] + Phosphate [cytosol]
   Genes: WP_080062760.1

38. D-galactose transport via ABC system (periplasm) (GALabcpp), EC 3.6.3.17
   ATP [cytosol] + H2O [cytosol] + D-Galactose [periplasm] → ADP [cytosol] + D-Galactose [cytosol] + H+ [cytosol] + Phosphate [cytosol]
   Genes: WP_080064307.1 and WP_080064308.1 and WP_080064318.1

39. D-galacturonate transport via proton symport, reversible (periplasm) (GALURt2rpp)
   D-Galacturonate [periplasm] + H+ [periplasm] ⇌ D-Galacturonate [cytosol] + H+ [cytosol]

40. D-glucose transport via ABC system (periplasm) (GLCabcpp), EC 3.6.3.17
   ATP [cytosol] + H2O [cytosol] + D-Glucose [periplasm] → ADP [cytosol] + D-Glucose [cytosol] + H+ [cytosol] + Phosphate [cytosol]
   Genes: WP_080064307.1 and WP_080064308.1 and WP_080064318.1

41. Glycolate transport via proton symport, reversible (periplasm) (GLYCLTt2rpp)
   Glycolate [periplasm] + H+ [periplasm] ⇌ Glycolate [cytosol] + H+ [cytosol]
   Genes: WP_080064791.1

42. Glycerol transport via channel (periplasm) (GLYCtpp)
   Glycerol [cytosol] ⇌ Glycerol [periplasm]
   Genes: none (spontaneous)

43. Glutathione export via ABC system (cytoplasm to periplasm) (GTHRDabc2pp)
   ATP [cytosol] + Reduced glutathione [cytosol] + H2O [cytosol] → ADP [cytosol] + H+ [cytosol] + Phosphate [cytosol] + Reduced glutathione [periplasm]
   Genes: WP_080063642.1

44. Guanine transport in via proton symport (periplasm) (GUAt2pp)
   Guanine [periplasm] + H+ [periplasm] → Guanine [cytosol] + H+ [cytosol]
   Genes: WP_080062937.1

45. H2O transport via diffusion (periplasm) (H2Otpp)
   H2O [periplasm] ⇌ H2O [cytosol]
   Genes: none (spontaneous)

46. Hydrogen transport diffusion (periplasm) (H2tpp)
   H2 [periplasm] ⇌ H2 [cytosol]
   Genes: none (spontaneous)

47. Hexanoate transport via proton symport, reversible (periplasm) (HEXt2rpp)
   H+ [periplasm] + Hexanoate (n-C6:0) [periplasm] ⇌ H+ [cytosol] + Hexanoate (n-C6:0) [cytosol]

48. L-histidine transport via ABC system (periplasm) (HISabcpp), EC 3.6.3.21
   ATP [cytosol] + H2O [cytosol] + L-Histidine [periplasm] → ADP [cytosol] + H+ [cytosol] + L-Histidine [cytosol] + Phosphate [cytosol]
   Genes: WP_080063344.1 and WP_080063418.1

49. Hypoxanthine transport in via proton symport (periplasm) (HXANt2pp)
   H+ [periplasm] + Hypoxanthine [periplasm] → H+ [cytosol] + Hypoxanthine [cytosol]
   Genes: WP_080062937.1

50. Isethionate transport via ABC system (periplasm) (ISETACabcpp)
   ATP [cytosol] + H2O [cytosol] + Isethionic acid [periplasm] → ADP [cytosol] + H+ [cytosol] + Isethionic acid [cytosol] + Phosphate [cytosol]
   Genes: (WP_080065271.1 and WP_080066640.1 and WP_080066641.1) or (WP_080065287.1 and WP_080065452.1 and WP_080065509.1) or (WP_080065452.1 and WP_080065453.1 and WP_080065509.1) or (WP_080066639.1 and WP_080066640.1 and WP_080066641.1)

51. L-lysine transport via ABC system (periplasm) (LYSabcpp), EC 3.6.3.21
   ATP [cytosol] + H2O [cytosol] + L-Lysine [periplasm] → ADP [cytosol] + H+ [cytosol] + L-Lysine [cytosol] + Phosphate [cytosol]
   Genes: WP_080063344.1 and WP_080063418.1

52. Methanol reversible transport via diffusion (periplasm) (MEOHtrpp)
   Methanol [periplasm] ⇌ Methanol [cytosol]
   Genes: none (spontaneous)

53. Methanesulfonate transport via ABC system (periplasm) (MSO3abcpp)
   ATP [cytosol] + H2O [cytosol] + Methanesulfonate [periplasm] → ADP [cytosol] + H+ [cytosol] + Methanesulfonate [cytosol] + Phosphate [cytosol]
   Genes: (WP_080065287.1 and WP_080065452.1 and WP_080065509.1) or (WP_080065452.1 and WP_080065453.1 and WP_080065509.1) or (WP_080066639.1 and WP_080066640.1 and WP_080066641.1)

54. Nitrate transport in via proton symport (periplasm) (NO3t2pp)
   H+ [periplasm] + Nitrate [periplasm] → H+ [cytosol] + Nitrate [cytosol]

55. Phosphatidate transport via ABC system (n-C12:0, periplasm) (PA120abcpp)
   ATP [cytosol] + H2O [cytosol] + 1,2-didodecanoyl-sn-glycerol 3-phosphate [cytosol] → ADP [cytosol] + H+ [cytosol] + Phosphate [cytosol] + 1,2-didodecanoyl-sn-glycerol 3-phosphate [periplasm]
   Genes: WP_080065152.1

56. Phosphatidate transport via ABC system (n-C14:0, periplasm) (PA140abcpp)
   ATP [cytosol] + H2O [cytosol] + 1,2-ditetradecanoyl-sn-glycerol 3-phosphate [cytosol] → ADP [cytosol] + H+ [cytosol] + Phosphate [cytosol] + 1,2-ditetradecanoyl-sn-glycerol 3-phosphate [periplasm]
   Genes: WP_080065152.1

57. Phosphatidate transport via ABC system (n-C14:1, periplasm) (PA141abcpp)
   ATP [cytosol] + H2O [cytosol] + 1,2-ditetradec-7-enoyl-sn-glycerol 3-phosphate [cytosol] → ADP [cytosol] + H+ [cytosol] + Phosphate [cytosol] + 1,2-ditetradec-7-enoyl-sn-glycerol 3-phosphate [periplasm]
   Genes: WP_080065152.1

58. Phosphatidate transport via ABC system (n-C16:0, periplasm) (PA160abcpp)
   ATP [cytosol] + H2O [cytosol] + 1,2-dihexadecanoyl-sn-glycerol 3-phosphate [cytosol] → ADP [cytosol] + H+ [cytosol] + Phosphate [cytosol] + 1,2-dihexadecanoyl-sn-glycerol 3-phosphate [periplasm]
   Genes: WP_080065152.1

59. Phosphatidate transport via ABC system (n-C18:0, periplasm) (PA180abcpp)
   ATP [cytosol] + H2O [cytosol] + 1,2-dioctadecanoyl-sn-glycerol 3-phosphate [cytosol] → ADP [cytosol] + H+ [cytosol] + Phosphate [cytosol] + 1,2-dioctadecanoyl-sn-glycerol 3-phosphate [periplasm]
   Genes: WP_080065152.1

60. Phosphatidate transport via ABC system (n-C18:1, periplasm) (PA181abcpp)
   ATP [cytosol] + H2O [cytosol] + 1,2-dioctadec-11-enoyl-sn-glycerol 3-phosphate [cytosol] → ADP [cytosol] + H+ [cytosol] + Phosphate [cytosol] + 1,2-dioctadec-11-enoyl-sn-glycerol 3-phosphate [periplasm]
   Genes: WP_080065152.1

61. Phosphatidylethanolamine transport via ABC system (n-C12:0, periplasm) (PE120abcpp)
   ATP [cytosol] + H2O [cytosol] + Phosphatidylethanolamine (didodecanoyl, n-C12:0) [cytosol] → ADP [cytosol] + H+ [cytosol] + Phosphate [cytosol] + Phosphatidylethanolamine (didodecanoyl, n-C12:0) [periplasm]
   Genes: WP_080063169.1 or WP_080065152.1

62. Phosphatidylethanolamine transport via ABC system (n-C14:0, periplasm) (PE140abcpp)
   ATP [cytosol] + H2O [cytosol] + Phosphatidylethanolamine (ditetradecanoyl, n-C14:0) [cytosol] → ADP [cytosol] + H+ [cytosol] + Phosphate [cytosol] + Phosphatidylethanolamine (ditetradecanoyl, n-C14:0) [periplasm]
   Genes: WP_080065152.1

63. Phosphatidylethanolamine transport via ABC system (n-C14:1, periplasm) (PE141abcpp)
   ATP [cytosol] + H2O [cytosol] + Phosphatidylethanolamine (ditetradec-7-enoyl, n-C14:1) [cytosol] → ADP [cytosol] + H+ [cytosol] + Phosphate [cytosol] + Phosphatidylethanolamine (ditetradec-7-enoyl, n-C14:1) [periplasm]
   Genes: WP_080065152.1

64. Phosphatidylethanolamine transport via ABC system (n-C16:0, periplasm) (PE160abcpp)
   ATP [cytosol] + H2O [cytosol] + Phosphatidylethanolamine (dihexadecanoyl, n-C16:0) [cytosol] → ADP [cytosol] + H+ [cytosol] + Phosphate [cytosol] + Phosphatidylethanolamine (dihexadecanoyl, n-C16:0) [periplasm]
   Genes: WP_080063169.1 or WP_080065152.1

65. Phosphatidylethanolamine transport via ABC system (n-C16:1, periplasm) (PE161abcpp)
   ATP [cytosol] + H2O [cytosol] + Phosphatidylethanolamine (dihexadec-9enoyl, n-C16:1) [cytosol] → ADP [cytosol] + H+ [cytosol] + Phosphate [cytosol] + Phosphatidylethanolamine (dihexadec-9enoyl, n-C16:1) [periplasm]
   Genes: WP_080063169.1 or WP_080065152.1

66. Phosphatidylethanolamine transport via ABC system (n-C18:0, periplasm) (PE180abcpp)
   ATP [cytosol] + H2O [cytosol] + Phosphatidylethanolamine (dioctadecanoyl, n-C18:0) [cytosol] → ADP [cytosol] + H+ [cytosol] + Phosphate [cytosol] + Phosphatidylethanolamine (dioctadecanoyl, n-C18:0) [periplasm]
   Genes: WP_080063169.1 or WP_080065152.1

67. Phosphatidylethanolamine transport via ABC system (n-C18:1, periplasm) (PE181abcpp)
   ATP [cytosol] + H2O [cytosol] + Phosphatidylethanolamine (dioctadec-11-enoyl, n-C18:1) [cytosol] → ADP [cytosol] + H+ [cytosol] + Phosphate [cytosol] + Phosphatidylethanolamine (dioctadec-11-enoyl, n-C18:1) [periplasm]
   Genes: WP_080063169.1 or WP_080065152.1

68. Phosphatidylglycerol transport via ABC system (n-C12:0, periplasm) (PG120abcpp)
   ATP [cytosol] + H2O [cytosol] + Phosphatidylglycerol (didodecanoyl, n-C12:0) [cytosol] → ADP [cytosol] + H+ [cytosol] + Phosphate [cytosol] + Phosphatidylglycerol (didodecanoyl, n-C12:0) [periplasm]
   Genes: WP_080065152.1

69. Phosphatidylglycerol transport via ABC system (n-C14:0, periplasm) (PG140abcpp)
   ATP [cytosol] + H2O [cytosol] + Phosphatidylglycerol (ditetradecanoyl, n-C14:0) [cytosol] → ADP [cytosol] + H+ [cytosol] + Phosphate [cytosol] + Phosphatidylglycerol (ditetradecanoyl, n-C14:0) [periplasm]
   Genes: WP_080065152.1

70. Phosphatidylglycerol transport via ABC system (n-C14:1, periplasm) (PG141abcpp)
   ATP [cytosol] + H2O [cytosol] + Phosphatidylglycerol (ditetradec-7-enoyl, n-C14:1) [cytosol] → ADP [cytosol] + H+ [cytosol] + Phosphate [cytosol] + Phosphatidylglycerol (ditetradec-7-enoyl, n-C14:1) [periplasm]
   Genes: WP_080065152.1

71. Phosphatidylglycerol transport via ABC system (n-C16:0, periplasm) (PG160abcpp)
   ATP [cytosol] + H2O [cytosol] + Phosphatidylglycerol (dihexadecanoyl, n-C16:0) [cytosol] → ADP [cytosol] + H+ [cytosol] + Phosphate [cytosol] + Phosphatidylglycerol (dihexadecanoyl, n-C16:0) [periplasm]
   Genes: WP_080065152.1

72. Phosphatidylglycerol transport via ABC system (n-C16:1, periplasm) (PG161abcpp)
   ATP [cytosol] + H2O [cytosol] + Phosphatidylglycerol (dihexadec-9-enoyl, n-C16:1) [cytosol] → ADP [cytosol] + H+ [cytosol] + Phosphate [cytosol] + Phosphatidylglycerol (dihexadec-9-enoyl, n-C16:1) [periplasm]
   Genes: WP_080065152.1

73. Phosphatidylglycerol transport via ABC system (n-C18:0, periplasm) (PG180abcpp)
   ATP [cytosol] + H2O [cytosol] + Phosphatidylglycerol (dioctadecanoyl, n-C18:0) [cytosol] → ADP [cytosol] + H+ [cytosol] + Phosphate [cytosol] + Phosphatidylglycerol (dioctadecanoyl, n-C18:0) [periplasm]
   Genes: WP_080065152.1

74. Phosphatidylglycerol transport via ABC system (n-C18:1, periplasm) (PG181abcpp)
   ATP [cytosol] + H2O [cytosol] + Phosphatidylglycerol (dioctadec-11-enoyl, n-C18:1) [cytosol] → ADP [cytosol] + H+ [cytosol] + Phosphate [cytosol] + Phosphatidylglycerol (dioctadec-11-enoyl, n-C18:1) [periplasm]
   Genes: WP_080065152.1

75. Phosphatidylglycerophosphate transport via ABC system (n-C12:0, periplasm) (PGP120abcpp)
   ATP [cytosol] + H2O [cytosol] + Phosphatidylglycerophosphate (didodecanoyl, n-C12:0) [cytosol] → ADP [cytosol] + H+ [cytosol] + Phosphate [cytosol] + Phosphatidylglycerophosphate (didodecanoyl, n-C12:0) [periplasm]
   Genes: WP_080063169.1 or WP_080065152.1

76. Phosphatidylglycerophosphate transport via ABC system (n-C14:0, periplasm) (PGP140abcpp)
   ATP [cytosol] + H2O [cytosol] + Phosphatidylglycerophosphate (ditetradecanoyl, n-C14:0) [cytosol] → ADP [cytosol] + H+ [cytosol] + Phosphate [cytosol] + Phosphatidylglycerophosphate (ditetradecanoyl, n-C14:0) [periplasm]
   Genes: WP_080065152.1

77. Phosphatidylglycerophosphate transport via ABC system (n-C14:1, periplasm) (PGP141abcpp)
   ATP [cytosol] + H2O [cytosol] + Phosphatidylglycerophosphate (ditetradec-7-enoyl, n-C14:1) [cytosol] → ADP [cytosol] + H+ [cytosol] + Phosphate [cytosol] + Phosphatidylglycerophosphate (ditetradec-7-enoyl, n-C14:1) [periplasm]
   Genes: WP_080065152.1

78. Phosphatidylglycerophosphate transport via ABC system (n-C16:0, periplasm) (PGP160abcpp)
   ATP [cytosol] + H2O [cytosol] + Phosphatidylglycerophosphate (dihexadecanoyl, n-C16:0) [cytosol] → ADP [cytosol] + H+ [cytosol] + Phosphate [cytosol] + Phosphatidylglycerophosphate (dihexadecanoyl, n-C16:0) [periplasm]
   Genes: WP_080063169.1 or WP_080065152.1

79. Phosphatidylglycerophosphate transport via ABC system (n-C16:1, periplasm) (PGP161abcpp)
   ATP [cytosol] + H2O [cytosol] + Phosphatidylglycerophosphate (dihexadec-9-enoyl, n-C16:1) [cytosol] → ADP [cytosol] + H+ [cytosol] + Phosphate [cytosol] + Phosphatidylglycerophosphate (dihexadec-9-enoyl, n-C16:1) [periplasm]
   Genes: WP_080063169.1 or WP_080065152.1

80. Phosphatidylglycerophosphate transport via ABC system (n-C18:0, periplasm) (PGP180abcpp)
   ATP [cytosol] + H2O [cytosol] + Phosphatidylglycerophosphate (dioctadecanoyl, n-C18:0) [cytosol] → ADP [cytosol] + H+ [cytosol] + Phosphate [cytosol] + Phosphatidylglycerophosphate (dioctadecanoyl, n-C18:0) [periplasm]
   Genes: WP_080063169.1 or WP_080065152.1

81. Phosphatidylglycerophosphate transport via ABC system (n-C18:1, periplasm) (PGP181abcpp)
   ATP [cytosol] + H2O [cytosol] + Phosphatidylglycerophosphate (dioctadec-11-enoyl, n-C18:1) [cytosol] → ADP [cytosol] + H+ [cytosol] + Phosphate [cytosol] + Phosphatidylglycerophosphate (dioctadec-11-enoyl, n-C18:1) [periplasm]
   Genes: WP_080063169.1 or WP_080065152.1

82. Protoheme transport via ABC system (periplasm) (PHEMEabcpp), EC 3.6.3.41
   ATP [cytosol] + H2O [cytosol] + Protoheme [cytosol] → ADP [cytosol] + H+ [cytosol] + Phosphate [cytosol] + Protoheme [periplasm]
   Genes: WP_080065343.1 and WP_080065344.1 and WP_080065349.1

83. Inorganic diphosphatase (one proton translocation) (periplasm) (PPA_1pp), EC 3.6.1.1
   H2O [cytosol] + Diphosphate [cytosol] → 2 Phosphate [cytosol] + H+ [periplasm]
   Genes: WP_080065109.1

84. Na+/Propionate symporter (periplasm) (PPAt4pp)
   Sodium [periplasm] + Propionate (n-C3:0) [periplasm] → Sodium [cytosol] + Propionate (n-C3:0) [cytosol]

85. L-proline reversible transport via proton symport (periplasm) (PROt2rpp)
   H+ [periplasm] + L-Proline [periplasm] ⇌ H+ [cytosol] + L-Proline [cytosol]
   Genes: WP_080064180.1

86. Putrescine transport via ABC system (periplasm) (PTRCabcpp), EC 3.6.3.31
   ATP [cytosol] + H2O [cytosol] + Putrescine [periplasm] → ADP [cytosol] + H+ [cytosol] + Phosphate [cytosol] + Putrescine [cytosol]
   Genes: WP_080063988.1

87. D-ribose transport via ABC system (periplasm) (RIBabcpp), EC 3.6.3.17
   ATP [cytosol] + H2O [cytosol] + D-Ribose [periplasm] → ADP [cytosol] + H+ [cytosol] + Phosphate [cytosol] + D-Ribose [cytosol]
   Genes: WP_080066333.1

88. Salmochelin S4 transport via ABC system periplasm (SALCHS4abcpp)
   ATP [cytosol] + H2O [cytosol] + Salmochelin-S4 [cytosol] → ADP [cytosol] + H+ [cytosol] + Phosphate [cytosol] + Salmochelin-S4 [periplasm]
   Genes: WP_080063811.1

89. Sulfite transport via ABC system (periplasm) (SO3abcpp)
   ATP [cytosol] + H2O [cytosol] + Sulfite [periplasm] → ADP [cytosol] + H+ [cytosol] + Phosphate [cytosol] + Sulfite [cytosol]
   Genes: WP_080066208.1 and WP_080066209.1 and WP_080066210.1 and WP_080066212.1

90. Uracil transport in via proton symport (periplasm) (URAt2pp)
   H+ [periplasm] + Uracil [periplasm] → H+ [cytosol] + Uracil [cytosol]
   Genes: WP_080062572.1

91. D-xylose transport via ABC system (periplasm) (XYLabcpp)
   ATP [cytosol] + H2O [cytosol] + D-Xylose [periplasm] → ADP [cytosol] + H+ [cytosol] + Phosphate [cytosol] + D-Xylose [cytosol]
   Genes: (WP_080063121.1 and WP_080063123.1 and WP_080063124.1) or (WP_080063122.1 and WP_080063123.1 and WP_080063124.1)

92. L-xylulose transport in via proton symport (periplasm) (XYLUt2pp)
   H+ [periplasm] + L-Xylulose [periplasm] → H+ [cytosol] + L-Xylulose [cytosol]

93. 4-aminobutyrate transport in via proton symport (periplasm) (ABUTt2pp)
   4-Aminobutanoate [periplasm] + H+ [periplasm] → 4-Aminobutanoate [cytosol] + H+ [cytosol]
   Genes: WP_080064180.1

94. 4-aminobutyrate/glutamate antiport (periplasm) (GLUABUTt7pp)
   4-Aminobutanoate [cytosol] + L-Glutamate [periplasm] ⇌ L-Glutamate [cytosol] + 4-Aminobutanoate [periplasm]

95. Arsenate reversible transport via symport (periplasm) (ASO4rt2rpp)
   H+ [periplasm] + Arsenate [periplasm] ⇌ Arsenate [cytosol] + H+ [cytosol]
   Genes: WP_080064252.1

96. Arsenate transporter via sodium antiport (periplasm) (ASO4t4pp)
   Arsenate [cytosol] + Sodium [periplasm] → Sodium [cytosol] + Arsenate [periplasm]
   Genes: WP_080064657.1

97. L-cysteine uptake via ABC system (periplasm) (CYSabcpp), EC 3.6.3.21
   ATP [cytosol] + H2O [cytosol] + L-Cysteine [periplasm] → ADP [cytosol] + L-Cysteine [cytosol] + H+ [cytosol] + Phosphate [cytosol]
   Genes: WP_080063345.1 and WP_080063418.1 and WP_080065448.1

98. L-cysteine export via facilitated transport (CYStpp)
   L-Cysteine [cytosol] → L-Cysteine [periplasm]
   Genes: WP_080063031.1

99. D-arabinose transport via proton symport (periplasm) (DARBt2rpp)
   H+ [periplasm] + D Arabinose [periplasm] → H+ [cytosol] + D Arabinose [cytosol]

100. D-arabinose transport via proton antiport (periplasm) (DARBt3ipp)
   H+ [periplasm] + D Arabinose [cytosol] → H+ [cytosol] + D Arabinose [periplasm]
   Genes: WP_080064350.1

101. Ammonium transport out via K+ antiport (periplasm) (NH4t4pp)
   Potassium [cytosol] + Ammonium [periplasm] → Ammonium [cytosol] + Potassium [periplasm]
   Genes: WP_080062988.1

102. Nickel transport out via antiport (periplasm) (NI2t4pp)
   Nickel [cytosol] + H+ [periplasm] + Potassium [periplasm] → H+ [cytosol] + Potassium [cytosol] + Nickel [periplasm]

Genes: WP_080063114.1, WP_080064180.1, WP_080062937.1, WP_080063156.1, WP_080063748.1, WP_080065868.1, WP_080065869.1, WP_080065870.1, WP_080065867.1, WP_080063344.1, WP_080063418.1, WP_080064657.1, WP_080064252.1, WP_080063678.1, WP_080066187.1, WP_080066208.1, WP_080066209.1, WP_080066210.1, WP_080066212.1, WP_080063345.1, WP_080065448.1, WP_080063031.1, WP_080064350.1, WP_080064926.1, WP_080062760.1, WP_080064307.1, WP_080064308.1, WP_080064318.1, WP_080064791.1, WP_080063642.1, WP_080065271.1, WP_080066640.1, WP_080066641.1, WP_080065287.1, WP_080065452.1, WP_080065509.1, WP_080065453.1, WP_080066639.1, WP_080062988.1, WP_080065152.1, WP_080063169.1, WP_080065343.1, WP_080065344.1, WP_080065349.1, WP_080065109.1, WP_080063988.1, WP_080066333.1, WP_080063811.1, WP_080062572.1, WP_080063121.1, WP_080063123.1, WP_080063124.1, WP_080063122.1